L-kynurenine degradation in Priestia koreensis

Class: Amino-acid degradation. Proteins placed by automatic annotation (unreviewed entries).

Sub-pathway: L-alanine and anthranilate from L-kynurenine
Step 1 of 1: kynureninase (EC 3.7.1.3). Genes: kynU (AMD01_17880, A0A0M0KW17)
  L-kynurenine + H2O = anthranilate + L-alanine + H(+) [RHEA:16813]
  3-hydroxy-L-kynurenine + H2O = 3-hydroxyanthranilate + L-alanine + H(+) [RHEA:25143]
